Molybdopterin biosynthesis in Rhipicephalus pulchellus

Class: Cofactor biosynthesis. Proteins placed by automatic annotation (unreviewed entries).

Member: molybdopterin synthase (EC 2.8.1.12). Genes: L7M3P6
  2 [molybdopterin-synthase sulfur-carrier protein]-C-terminal-Gly-aminoethanethioate + cyclic pyranopterin phosphate + H2O = molybdopterin + 2 [molybdopterin-synthase sulfur-carrier protein]-C-terminal Gly-Gly + 2 H(+) [RHEA:26333]
Member: molybdopterin molybdotransferase (EC 2.10.1.1); molybdopterin adenylyltransferase (EC 2.7.7.75). Genes: L7ME56
  adenylyl-molybdopterin + molybdate = Mo-molybdopterin + AMP + H(+) [RHEA:35047]
  molybdopterin + ATP + H(+) = adenylyl-molybdopterin + diphosphate [RHEA:31331]
Member: cyclic pyranopterin monophosphate synthase (EC 4.6.1.17). Genes: L7LVK1, L7M3Z6
  (8S)-3',8-cyclo-7,8-dihydroguanosine 5'-triphosphate = cyclic pyranopterin phosphate + diphosphate [RHEA:49580]
